Glycosphingolipid biosynthesis - ganglio series in Candida dubliniensis (strain CD36 / ATCC MYA-646 / CBS 7987 / NCPF 3949 / NRRL Y-17841)
Subsystem of Path2Models BMID000000140230, a genome-scale metabolic model of Candida dubliniensis (strain CD36 / ATCC MYA-646 / CBS 7987 / NCPF 3949 / NRRL Y-17841). It holds 2 reactions and 1 gene.
The model assigns no subsystems; reactions are grouped by the KEGG pathway of their KEGG reaction, so a group may be only a fragment of its pathway. Arrows are two-way because the pipeline did not curate directions.

- H(+) + UDP + beta-D-GalNAc-(1->4)-[alpha-Neu5Ac-(2->3)]-beta-D-Gal-(1->4)-beta-D-Glc-(1<->1')-Cer <-> UDP-N-acetyl-alpha-D-galactosamine + alpha-N-acetylneuraminyl-(2->3)-alpha-D-galactosyl-(1->4)-beta-D-glucosyl-(1<->1)-ceramide in the intracellular. (N-Acetylneuraminyl)-galactosylglucosylceramide N-acetylgalactosaminyltransferase (EC 2.4.1.165, 2.4.1.92), encoded by HEX1 [CD36_53360]. KEGG R04584, R04615.
- H2O + beta-D-GalNAc-(1->4)-[alpha-Neu5Ac-(2->3)]-beta-D-Gal-(1->4)-beta-D-Glc-(1<->1')-Cer <-> N-acetyl-D-galactosamine + alpha-N-acetylneuraminyl-(2->3)-alpha-D-galactosyl-(1->4)-beta-D-glucosyl-(1<->1)-ceramide in the intracellular. N-Acetyl-D-galactosaminyl-(N-acetylneuraminyl)-D-galactosyl-D- glucosylceramide N-acetylhexosaminohydrolase (EC 3.2.1.52), encoded by HEX1 [CD36_53360]. KEGG R04586, R06004.